EMBL GEMs Paraburkholderia sacchari LMG 19450: Energy Metabolism
Organism: Paraburkholderia sacchari LMG 19450
5 reactions and 6 genes.
The model file names no subsystems; reactions are grouped by the subsystem or pathway that their identifiers have in BiGG, VMH, KEGG or MetaCyc, so a group may be only a fragment of its pathway.

1. Menaquinone:FAD oxidoreductase
   FADH2 + Menaquinone 8 → FAD + Menaquinol 8  (cytosol)
   Genes: (WP_035525433.1 and WP_035525435.1 and WP_035525437.1) or (WP_035525435.1 and WP_035525437.1 and WP_035534836.1)

2. Quinon:iron(III) oxidoreductase
   2 Fe3+ [extracellular space] + Ubiquinol [cytosol] → 2 Fe2+ [extracellular space] + 2 H+ [extracellular space] + Ubiquinone [cytosol]

3. NAD:FAD oxidoreductase
   FADH2 + 2 NAD+ + Ferredoxin (reduced form 4:2) ⇌ FAD + 2 NADH + Ferredoxin (oxidized form 4:2)  (cytosol)
   Genes: WP_035525435.1 and WP_035525437.1

4. NADH dehydrogenase
   3 H+ [cytosol] + NADH [cytosol] + Ubiquinone [cytosol] → NAD+ [cytosol] + 2 H+ [extracellular space] + Ubiquinol [cytosol]
   Genes: WP_035534406.1

5. Succinate dehydrogenase cytochrome b
   FADH2 + Ubiquinone → FAD + Ubiquinol  (cytosol)
   Genes: WP_035525431.1